Organism: Cyphellophora europaea CBS 101466. Proteins placed by automatic annotation (unreviewed entries).

Sub-pathway: 4-aminobenzoate from chorismate
Step 1 of 2: aminodeoxychorismate synthase (EC 2.6.1.85). Genes: HMPREF1541_04535 (W2RX33)
  chorismate + L-glutamine = 4-amino-4-deoxychorismate + L-glutamate [RHEA:11672]

Sub-pathway: 7,8-dihydrofolate from 2-amino-4-hydroxy-6-hydroxymethyl-7,8-dihydropteridine diphosphate and 4-aminobenzoate
Step 1 of 2: dihydropteroate synthase (EC 2.5.1.15); 2-amino-4-hydroxy-6-hydroxymethyldihydropteridine diphosphokinase (EC 2.7.6.3); dihydroneopterin aldolase (EC 4.1.2.25). Genes: HMPREF1541_01204 (W2SGL0)
  (7,8-dihydropterin-6-yl)methyl diphosphate + 4-aminobenzoate = 7,8-dihydropteroate + diphosphate [RHEA:19949]
  6-hydroxymethyl-7,8-dihydropterin + ATP = (7,8-dihydropterin-6-yl)methyl diphosphate + AMP + H(+) [RHEA:11412]
  7,8-dihydroneopterin = 6-hydroxymethyl-7,8-dihydropterin + glycolaldehyde [RHEA:10540]

Not placed at a step:
Other members. Genes: HMPREF1541_06079 (W2RVR1)

Pathway: tetrahydrofolate biosynthesis (cofactor biosynthesis) in Cyphellophora europaea CBS 101466.
